betulinate biosynthesis

Organism: Manihot esculenta
Source: CassavaCyc table of unknown date (computationally predicted pathway/genome database)

Identifier: PWY-7067
Pathway class: Triterpenoid Biosynthesis
Linked pathways: lupeol -> lupeol biosynthesis
Evidence in the reference record: computational

Summary (from the reference record of this pathway):
Betulinate is a hydroxyl pentacyclic triterpenoic acid that occurs naturally in many plants. As many other triterpenoids betulinate (betulinic acid) has been reported to exhibit a variety of pharmacological effects such as cytotoxic activity [PMID 18835348], activation of insulin secretion in pancreatic β-cells [PMID 14733500], anti-human immunodeficiency virus (HIV) activities [PMID 19520182] and antitumor activity [PMID 20075711] by inducing apoptosis in tumor cells [PMID 15802021]. The cyclization of 2,3-oxidosqualene to form lupeol in this pathway is catalyzed by a oxidosqualene cyclase (lupeol synthase) (see lupeol biosynthesis). A microsomal cytochrome P450-dependent oxidase (CYP716A12) catalyzes a series of oxidation reactions at C-28 of the lupeol backbone which results in the formation of betulinate through the intermediates betulin and probably betulinic aldehyde. The multifunctional lupeol 28-oxidase (CYP716A12) was not only able to carry out the three sequential oxidation steps from lupeol towards betulinate but was also found to catalyze the three-step-oxidation of both α-amyrin to form ursolate (acting as α-amyrin 28-oxidase, see ursolate biosynthesis) and β-amyrin to biosynthesize oleanolate (acting as β-amyrin 28-oxidase, see oleanolate biosynthesis) [PMID 22039103]. Besides the multifunctional Medicago lupeol 28-oxidase another cytochrome P450-dependent oxidase (CYP716A15) has been identified in Vitis vinifera through coexpression analysis and shown to catalyze the same series of oxidations on C-28 of the lupeol core structure to form betulinate [PMID 22039103]. Such multifunctional cytochrome P450's functionalizing substrate backbones with a series of oxidative steps have also been reported in the formation of another triterpenoid, i.e. glycyrrhetinate (see glycyrrhetinate biosynthesis) where β-amyrin 11-oxidase (CYP88D6) and 11-oxo-β-amyrin 30-oxidase (CYP72A154) have been shown to carry out a sequential two (on C-11) and three-step substrate oxidation (on C-30), respectively [PMID 18779566] [PMID 22128119].

Reactions in order:
1. lupeol + NADPH + dioxygen + H+ => betulin + NADP+ + H2O (EC 1.14.13; RXN-13497)
   enzyme: lupeol 28-monooxygenase, encoded by Manes.02G223800, Manes.03G000200, Manes.07G003600, Manes.08G156600, Manes.10G087400, Manes.10G146600, Manes.14G127100, Manes.14G127200, Manes.16G137100, Manes.18G118400
2. betulin + NADPH + H+ + dioxygen => betulinic aldehyde + NADP+ + 2 H2O (EC 1.14.19; RXN-13498)
   enzyme: betulin dehydrogenase, encoded by Manes.02G223800, Manes.03G000200, Manes.07G003600, Manes.08G156600, Manes.10G087400, Manes.10G146600, Manes.14G127100, Manes.14G127200, Manes.16G137100, Manes.18G118400
3. betulinic aldehyde + NADPH + dioxygen => betulinate + NADP+ + H2O (EC 1.14.13; RXN-13499)
   enzyme: betulinc aldehyde 28-monooxygenase, encoded by Manes.02G223800, Manes.03G000200, Manes.07G003600, Manes.08G156600, Manes.10G087400, Manes.10G146600, Manes.14G127100, Manes.14G127200, Manes.16G137100, Manes.18G118400

Genes (10): Manes.02G223800, Manes.03G000200, Manes.07G003600, Manes.08G156600, Manes.10G087400, Manes.10G146600, Manes.14G127100, Manes.14G127200, Manes.16G137100, Manes.18G118400
